MapMan bin: Cell division > DNA replication > telomere replication > telomere integrity maintenance complex > component TEN1
Species: Glycine max
Database: MapMan bin assignment (MapMan store resource 533)
Identifier: 13.1.5.2.2
Parent bin: Cell division > DNA replication > telomere replication > telomere integrity maintenance complex

Genes assigned to this bin (2):
- LOC100305519 (uncharacterized LOC100305519)
- LOC100817483 (CST complex subunit TEN1)
